A KEGG organism pathway
Organism: Tyto alba (Barn owl) (Eukaryotes > Animals > Birds > Strigiformes)
Genes are placed on KEGG's reference pathway by orthology. The organism may not use every step.

[Interactions and regulation (reference wiring, genes placed by orthology)]
- SUGT1 activates NOD1.
- NOD1 activates ATG16L1 and RIPK2/104367582 [RIPK2].
- ATG16L1 binds ATG5 and ATG12.
- ATG16L1 activates GABARAPL2 group (GABARAPL2, GABARAPL1, MAP1LC3B, MAP1LC3C, MAP1LC3A, 116963068 [MAP1LC]).
- ATG12 activates GABARAPL2 group.
- ATG5 binds ATG12.
- ATG5 activates GABARAPL2 group.
- RIPK2/104367582 [RIPK2] activates TAB1/TAB2/TAB3 and TRAF3.
- TRAF3 activates IKBKE.
- IKBKE binds TBK1 and TANK.
- IKBKE activates IRF7 by phosphorylation.
- IRF7 activates 104368839 [IFNA]/122153561 [IFNB].
- TAB1/TAB2/TAB3 binds MAP3K7.
- MAP3K7 activates CHUK/IKBKB, MAPK1, MAPK9/MAPK10/MAPK8 and MAPK13 group (MAPK13, MAPK11, MAPK14, MAPK12) by phosphorylation.
- CHUK/IKBKB phosphorylates NFKBIA.
- NFKBIA dissociates from NFKB1.
- NFKB1 activates IL1B, IL18, IL6, 104359309 [IL8]/104361930 [IL8] and CAMP.
- MAPK1 activates JUN by phosphorylation.
- JUN activates IL1B, IL18, IL6, 104359309 [IL8]/104361930 [IL8] and CAMP.
- MAPK13 group activates JUN by phosphorylation.
- MAPK9/MAPK10/MAPK8 activates JUN by phosphorylation.
- XIAP activates RIPK2/104367582 [RIPK2] by ubiquitination.
- 104359443 [BIRC2_3] activates RIPK2/104367582 [RIPK2] by ubiquitination.
- CARD9 activates RIPK2/104367582 [RIPK2].
- TRAF2/TRAF5/TRAF6 activates RIPK2/104367582 [RIPK2].
- TNFAIP3 activates RIPK2/104367582 [RIPK2].
- NLRX1 inhibits MAVS.
- MAVS activates TRAF3.
- ATP activates P2RX7.
- CTSB activates NLRP6.
- NLRP6 binds 104360865 [CARD8].
- Calcium cation activates CASR/GPRC6A.
- CASR/GPRC6A activates PLCB1/PLCB2/PLCB4.
- PLCB1/PLCB2/PLCB4 activates D-myo-Inositol 1,4,5-trisphosphate.
- D-myo-Inositol 1,4,5-trisphosphate activates ITPR1/ITPR2/ITPR3.
- ITPR1/ITPR2/ITPR3 activates Calcium cation.
- Calcium cation activates NLRP6.
- RNASEL activates DHX33.
- DHX33 binds MAVS.
- MAVS activates NLRP6 by binding.
- MAVS binds MFN1/MFN2.
- NEK7 activates NLRP6.
- BRCC3 activates NLRP6.
- CASP8/104356172 [CASP8] activates 104365266 [CASP1].
- CASP8/104356172 [CASP8] binds FADD.
- TLR4 activates TICAM1 and MYD88.
- TICAM1 activates IRF7.
- MYD88 activates IRAK4.
- IRAK4 binds TRAF6.
- 104368839 [IFNA]/122153561 [IFNB] activates IFNAR1/IFNAR2.
- IFNAR1/IFNAR2 activates JAK1.
- JAK1 activates STAT1/STAT2.
- NAMPT activates CYBB.
- CYBB binds 116959615 [CYBA].
- L-Homocysteine activates CYBB.
- RIPK1 activates DNM1L.
- TXNIP binds TXN/TXN2.
- TXNIP activates NLRP6.
- SUGT1 activates NLRP6.
- SUGT1 binds HSP90AA1/HSP90AB1.
- HSP90AA1/HSP90AB1 binds NLRP6.
- Nitric oxide inhibits NLRP6.
- NFKBIA activates NFKB1 by dissociation.
- NFKB1 activates NLRP6.
- 104365266 [CASP1] activates IL1B and IL18.
- 104364533 [NLRP12]/104366178 [NLRP12] inhibits NFKB1.
- RHOA activates PKN2.
- STING1 activates TBK1.
- TBK1 activates IRF7 and NFKB1.
- NFKB1 activates 104368839 [IFNA]/122153561 [IFNB].

[Genes]
- NOD1 (104365749): nucleotide-binding oligomerization domain-containing protein 1 isoform X1 [K08727]
- RIPK2 (104361359): receptor-interacting serine/threonine-protein kinase 2 [K08846; EC 2.7.11.1]
- 104367582: receptor-interacting serine/threonine-protein kinase 2 isoform X2 [K08846; EC 2.7.11.1]
- CHUK (104364060): inhibitor of nuclear factor kappa-B kinase subunit alpha isoform X1 [K04467; EC 2.7.11.10]
- IKBKB (104360558): inhibitor of nuclear factor kappa-B kinase subunit beta [K07209; EC 2.7.11.10]
- NFKBIA (104367877): NF-kappa-B inhibitor alpha [K04734]
- NFKB1 (104361220): nuclear factor NF-kappa-B p105 subunit isoform X1 [K02580]
- IL1B (104368503): interleukin-1 beta isoform X2 [K04519]
- IL18 (104368658): interleukin-18 isoform X2 [K05482]
- IL6 (104367691): interleukin-6 [K05405]
- 104359309: interleukin-8 [K10030]
- 104361930: interleukin-8 [K10030]
- CAMP (122154347): cathelicidin antimicrobial peptide [K13916]
- MAP3K7 (104356230): mitogen-activated protein kinase kinase kinase 7 isoform X1 [K04427; EC 2.7.11.25]
- TAB1 (104359596): TGF-beta-activated kinase 1 and MAP3K7-binding protein 1 isoform X1 [K04403]
- TAB2 (104358632): TGF-beta-activated kinase 1 and MAP3K7-binding protein 2 [K04404]
- TAB3 (104363426): TGF-beta-activated kinase 1 and MAP3K7-binding protein 3 isoform X1 [K12793]
- MAPK1 (104369247): mitogen-activated protein kinase 1 [K04371; EC 2.7.11.24]
- MAPK9 (104360918): mitogen-activated protein kinase 9 isoform X1 [K04440; EC 2.7.11.24]
- MAPK10 (104365312): mitogen-activated protein kinase 10 isoform X5 [K04440; EC 2.7.11.24]
- MAPK8 (104368953): mitogen-activated protein kinase 8 isoform X1 [K04440; EC 2.7.11.24]
- MAPK13 (104361916): mitogen-activated protein kinase 13 [K04441; EC 2.7.11.24]
- MAPK11 (104363966): mitogen-activated protein kinase 11 isoform X1 [K04441; EC 2.7.11.24]
- MAPK14 (104367240): mitogen-activated protein kinase 14 isoform X1 [K04441; EC 2.7.11.24]
- MAPK12 (104367347): mitogen-activated protein kinase 12 isoform X2 [K04441; EC 2.7.11.24]
- JUN (104356824): transcription factor AP-1 [K04448]
- ATG16L1 (104361114): autophagy-related protein 16-1 isoform X1 [K17890]
- ATG5 (104365105): autophagy protein 5 isoform X1 [K08339]
- ATG12 (116963627): ubiquitin-like protein ATG12 [K08336]
- GABARAPL2 (104357379): gamma-aminobutyric acid receptor-associated protein-like 2 [K08341]
- GABARAPL1 (104363715): gamma-aminobutyric acid receptor-associated protein-like 1 [K08341]
- MAP1LC3B (104357871): microtubule-associated proteins 1A/1B light chain 3B [K10435]
- MAP1LC3C (104360498): microtubule-associated proteins 1A/1B light chain 3C [K10435]
- MAP1LC3A (104361862): microtubule-associated proteins 1A/1B light chain 3A [K10435]
- 116963068: microtubule-associated proteins 1A/1B light chain 3C-like [K10435]
- SUGT1 (104368882): protein SGT1 homolog isoform X1 [K12795]
- XIAP (104368652): LOW QUALITY PROTEIN: E3 ubiquitin-protein ligase XIAP [K04725; EC 2.3.2.27]
- ERBIN (104363653): erbin isoform X1 [K12796]
- 104359443: inhibitor of apoptosis protein [K16060]
- TRAF2 (104362632): TNF receptor-associated factor 2 isoform X1 [K03173; EC 2.3.2.27]
- TRAF5 (104359233): TNF receptor-associated factor 5 isoform X1 [K09849]
- TRAF6 (104369526): TNF receptor-associated factor 6 [K03175; EC 2.3.2.27]
- CARD9 (104363119): caspase recruitment domain-containing protein 9 isoform X1 [K12794]
- TNFAIP3 (104365454): tumor necrosis factor alpha-induced protein 3 isoform X2 [K11859; EC 3.4.19.12]
- MAVS (104363085): mitochondrial antiviral-signaling protein [K12648]
- TRAF3 (104364460): TNF receptor-associated factor 3 isoform X1 [K03174]
- TBK1 (104362697): serine/threonine-protein kinase TBK1 [K05410; EC 2.7.11.10]
- IKBKE (116965580): inhibitor of nuclear factor kappa-B kinase subunit epsilon isoform X1 [K07211; EC 2.7.11.10]
- TANK (104364029): TRAF family member-associated NF-kappa-B activator [K12650]
- IRF7 (116964290): interferon regulatory factor 7 [K09447]
- 104368839: interferon alpha-2-like [K05414]
- 122153561: interferon-like [K05415]
- NLRX1 (104365471): NLR family member X1 isoform X1 [K12653]
- ANTXRL (104357573): anthrax toxin receptor-like isoform X1 [K20909]
- ANTXR2 (104367567): anthrax toxin receptor 2 isoform X2 [K20909]
- ANTXR1 (104368960): anthrax toxin receptor 1 [K20909]
- 104365266: caspase-1 [K01370; EC 3.4.22.36]
- BCL2 (116961324): apoptosis regulator Bcl-2 [K02161]
- BCL2L1 (104358045): bcl-2-like protein 1 [K04570]
- CTSB (104360542): cathepsin B [K01363; EC 3.4.22.1]
- NLRP6 (116961604): LOW QUALITY PROTEIN: NACHT, LRR and PYD domains-containing protein 6 [K12800]
- PANX1 (104361400): pannexin-1 [K03443]
- P2RX7 (104366027): P2X purinoceptor 7 isoform X1 [K05220]
- TRPM2 (104368799): transient receptor potential cation channel subfamily M member 2 isoform X1 [K04977; EC 3.6.1.13]
- TRPM7 (104363978): transient receptor potential cation channel subfamily M member 7 [K04982; EC 2.7.11.1]
- 104366696: transient receptor potential cation channel subfamily V member 2 isoform X1 [K04971]
- CASR (104362532): extracellular calcium-sensing receptor [K04612]
- GPRC6A (104357039): G-protein coupled receptor family C group 6 member A [K04622]
- PLCB1 (104358033): 1-phosphatidylinositol 4,5-bisphosphate phosphodiesterase beta-1 isoform X1 [K05858; EC 3.1.4.11]
- PLCB2 (104365698): 1-phosphatidylinositol 4,5-bisphosphate phosphodiesterase beta-2 [K05858; EC 3.1.4.11]
- PLCB4 (104365789): 1-phosphatidylinositol 4,5-bisphosphate phosphodiesterase beta-4 isoform X1 [K05858; EC 3.1.4.11]
- ITPR1 (104364086): inositol 1,4,5-trisphosphate receptor type 1 isoform X1 [K04958]
- ITPR2 (104360363): LOW QUALITY PROTEIN: inositol 1,4,5-trisphosphate receptor type 2 [K04959]
- ITPR3 (104366224): inositol 1,4,5-trisphosphate receptor type 3 [K04960]
- VDAC1 (104356148): voltage-dependent anion-selective channel protein 1 [K05862]
- VDAC2 (104360275): voltage-dependent anion-selective channel protein 2 isoform X3 [K15040]
- VDAC3 (104360556): voltage-dependent anion-selective channel protein 3 isoform X1 [K15041]
- MCU (104357688): calcium uniporter protein, mitochondrial isoform X1 [K20858]
- RNASEL (104361868): 2-5A-dependent ribonuclease [K01165]
- DHX33 (104364642): ATP-dependent RNA helicase DHX33 [K17820; EC 5.6.2.6]
- MFN1 (104366718): mitofusin-1 isoform X1 [K21356; EC 3.6.5.-]
- MFN2 (104364188): mitofusin-2 [K06030; EC 3.6.5.-]
- RIPK1 (104360980): receptor-interacting serine/threonine-protein kinase 1 [K02861; EC 2.7.11.1]
- DNM1L (104367553): dynamin-1-like protein isoform X1 [K17065; EC 3.6.5.5]
- NAMPT (104356019): nicotinamide phosphoribosyltransferase [K03462; EC 2.4.2.12]
- CYBB (104369030): cytochrome b-245 heavy chain [K21421; EC 1.-.-.-]
- 116959615: cytochrome b-245 light chain isoform X1 [K08009]
- TXNIP (116964365): thioredoxin-interacting protein [K20910]
- TXN (104365390): thioredoxin [K03671]
- TXN2 (104367523): thioredoxin, mitochondrial [K03671]
- NEK7 (104365175): serine/threonine-protein kinase Nek7 [K20876; EC 2.7.11.34]
- BRCC3 (104361354): lys-63-specific deubiquitinase BRCC36 [K11864; EC 3.4.19.-]
- HSP90AA1 (104367096): heat shock protein HSP 90-alpha [K04079]
- HSP90AB1 (104368745): heat shock protein HSP 90-beta [K04079]
- 104360865: caspase recruitment domain-containing protein 8 [K12801]
- PSTPIP1 (104359246): proline-serine-threonine phosphatase-interacting protein 1 isoform X2 [K12804]
- 104356172: caspase-8 isoform X1 [K04398; EC 3.4.22.61]
- CASP8 (104357512): caspase-8 [K04398; EC 3.4.22.61]
- FADD (104358040): FAS-associated death domain protein [K02373]
- 104364533: NACHT, LRR and PYD domains-containing protein 3 [K20865]
- 104366178: NACHT, LRR and PYD domains-containing protein 3-like [K20865]
- PRKCD (104365907): protein kinase C delta type isoform X1 [K06068; EC 2.7.11.13]
- TP53BP1 (104359787): TP53-binding protein 1 isoform X1 [K20915]
- RHOA (104363498): transforming protein RhoA [K04513]
- PKN2 (104358706): LOW QUALITY PROTEIN: serine/threonine-protein kinase N2 [K23691; EC 2.7.11.13]
- YWHAE (104359052): 14-3-3 protein epsilon isoform X2 [K06630]
- IFNAR1 (104365083): interferon alpha/beta receptor 1 [K05130]
- IFNAR2 (104357686): interferon alpha/beta receptor 2 isoform X1 [K05131]
- JAK1 (104358413): tyrosine-protein kinase JAK1 isoform X1 [K11217; EC 2.7.10.2]
- STAT1 (104362790): signal transducer and activator of transcription 1-alpha/beta [K11220]
- STAT2 (116963079): signal transducer and activator of transcription 2 isoform X1 [K11221]
- TLR4 (104363890): LOW QUALITY PROTEIN: toll-like receptor 4 [K10160]
- TICAM1 (104368783): TIR domain-containing adapter molecule 1 isoform X1 [K05842]
- MYD88 (104369214): myeloid differentiation primary response protein MyD88 [K04729]
- IRAK4 (104362784): interleukin-1 receptor-associated kinase 4 isoform X1 [K04733; EC 2.7.11.1]
- STING1 (104362646): stimulator of interferon genes protein [K12654]
- 104355442: antimicrobial peptide THP2 [K21100]

Name of this pathway: NOD-like receptor signaling pathway - Tyto alba (Barn owl)
KEGG pathway tala04621
Class: Organismal Systems > Immune system
